One subsystem of EMBL GEMs Sandarakinorhabdus limnophila DSM 17366, a genome-scale metabolic model of Sandarakinorhabdus limnophila DSM 17366: 25 reactions and 16 genes.
The model file names no subsystems; reactions are grouped by the subsystem or pathway that their identifiers have in BiGG, VMH, KEGG or MetaCyc, so a group may be only a fragment of its pathway.

- H2O + Three disacharide linked murein units (tetrapeptide crosslinked tetrapeptide (A2pm->D-ala) & tetrapeptide corsslinked tetrapeptide (A2pm->D-ala)) (middle of chain) => Three disacharide linked murein units (tetrapeptide crosslinked tetrapeptide (A2pm->D-ala), one uncrosslinked tetrapaptide) (middle of chain) in the periplasm. Murein D,D-endopeptidase (murein4px4px4p) (periplasm), no gene assigned.
- Three disacharide linked murein units (tetrapeptide crosslinked tetrapeptide (A2pm->D-ala), one uncrosslinked tetrapaptide) (middle of chain) => N-Acetyl-D-glucosamine(anhydrous)N-Acetylmuramyl-tetrapeptide + Two disacharide linked murein units, tetrapeptide corsslinked tetrapeptide (A2pm->D-ala) (middle of chain) in the periplasm. Murein lytic transglycosylase (murein4px4p4p) (periplasm), encoded by G566_RS13110 [WP_022678857_1] or G566_RS13275 [WP_022679075_1] or G566_RS0102450 [WP_022679096_1] or WP_040605292.1 or WP_084706819.1.
- N-Acetyl-D-glucosamine(anhydrous)N-Acetylmuramyl-tetrapeptide [periplasm] + H+ [periplasm] => N-Acetyl-D-glucosamine(anhydrous)N-Acetylmuramyl-tetrapeptide [cytosol] + H+ [cytosol]. GlcNAc-anhMurNAc tetrapeptide transport in via proton symport (periplasm), encoded by G566_RS0108490 [WP_022680247_1].
- N-Acetyl-D-glucosamine(anhydrous)N-Acetylmuramyl-tetrapeptide + H2O => L-alanine-D-glutamate-meso-2,6-diaminoheptanedioate-D-alanine + N-Acetyl-D-glucosamine(anhydrous)N-Acetylmuramic acid in the cytosol. N-Acetyl-D-glucosamine(anhydrous)N-Acetylmuramyl-tetrapeptide amidase, encoded by G566_RS0103095 [WP_022679222_1].
- L-alanine-D-glutamate-meso-2,6-diaminoheptanedioate-D-alanine + H2O => L-alanine-D-glutamate-meso-2,6-diaminoheptanedioate + D-Alanine in the cytosol. Tetrapeptide L,D-carboxypeptidase, no gene assigned.
- L-alanine-D-glutamate-meso-2,6-diaminoheptanedioate + H2O => Meso-2,6-Diaminoheptanedioate + L-alanine-D-glutamate in the cytosol. L-alanyl-gamma-D-glutamyl-meso-diaminopimelate hydrolase, no gene assigned.
- L-alanine-D-glutamate <=> L-alanine-L-glutamate in the cytosol. L-alanyl-gamma-glutamate epimerase (EC 5.1.1.20), encoded by dgcA [WP_022679967_1].
- L-alanine-L-glutamate + H2O => L-Alanine + L-Glutamate in the cytosol. L-alanyl-gamma-L-glutamate peptidase (EC 3.4.13.18), no gene assigned.
- L-alanine-D-glutamate-meso-2,6-diaminoheptanedioate + ATP + UDP-N-acetylmuramate => ADP + H+ + Phosphate + UDP-N-acetylmuramoyl-L-alanyl-D-gamma-glutamyl-meso-2,6-diaminopimelate in the cytosol. UDP-N-acetylmuramate:L-alanyl-gamma-D-glutamyl-meso-diaminopimelate ligase, no gene assigned.
- N-Acetyl-D-glucosamine(anhydrous)N-Acetylmuramic acid + H2O => N-Acetyl-D-glucosamine + 1,6-anhydrous-N-Acetylmuramate in the cytosol. N-Acetyl-D-glucosamine(anhydrous)N-Acetylmuramyl beta -1,4-N-acetylglucosaminidase, encoded by G566_RS0111790 [WP_022680873_1].
- N-Acetyl-D-glucosamine + ATP => N-Acetyl-D-glucosamine 6-phosphate + ADP + H+ in the cytosol. N-acetylglucosamine kinase (EC 2.7.1.59), no gene assigned.
- 1,6-anhydrous-N-Acetylmuramate + ATP + H2O => N-acetylmuramate 6-phosphate + ADP + H+ in the cytosol. 1,6-anhydrous-N-Acetylmuramate kinase, encoded by G566_RS0107820 [WP_022680119_1].
- N-Acetyl-D-glucosamine(anhydrous)N-Acetylmuramyl-tetrapeptide + H2O => N-Acetyl-D-glucosamine + 1,6-anhydrous-N-Acetylmuramyl-tetrapeptide in the cytosol. N-Acetyl-D-glucosamine(anhydrous)N-Acetylmuramyl-tetrapeptide beta -1,4-N-acetylglucosaminidase, encoded by G566_RS0111790 [WP_022680873_1].
- 1,6-anhydrous-N-Acetylmuramyl-tetrapeptide + H2O => L-alanine-D-glutamate-meso-2,6-diaminoheptanedioate-D-alanine + 1,6-anhydrous-N-Acetylmuramate in the cytosol. Anhydrous-N-Acetylmuramyl-tetrapeptide amidase, encoded by G566_RS0103095 [WP_022679222_1].
- H2O + Two disacharide linked murein units, tetrapeptide corsslinked tetrapeptide (A2pm->D-ala) (middle of chain) => Two linked disacharide tetrapeptide murein units (uncrosslinked, middle of chain) in the periplasm. Murein D,D-endopeptidase (murein4px4p) (periplasm), no gene assigned.
- Two linked disacharide tetrapeptide murein units (uncrosslinked, middle of chain) => 2 N-Acetyl-D-glucosamine(anhydrous)N-Acetylmuramyl-tetrapeptide in the periplasm. Murein lytic transglycosylase (murein4p4p) (periplasm), encoded by G566_RS13110 [WP_022678857_1] or G566_RS13275 [WP_022679075_1] or G566_RS0102450 [WP_022679096_1] or WP_040605292.1 or WP_084706819.1.
- H2O + Two disacharide linked murein units, pentapeptide corsslinked tripeptide (A2pm->A2pm) (middle of chain) => Two linked disacharide pentapeptide and tripeptide murein units (uncrosslinked, middle of chain) in the periplasm. Murein L,D-endopeptidase (murein5px3p) (periplasm), encoded by WP_022679334.1 or G566_RS0108510 [WP_022680251_1] or WP_040605432.1 or G566_RS14885 [WP_051136037_1] or WP_084706719.1.
- Two linked disacharide tetrapeptide and tripeptide murein units (uncrosslinked, middle of chain) => N-Acetyl-D-glucosamine(anhydrous)N-Acetylmuramyl-tripeptide + N-Acetyl-D-glucosamine(anhydrous)N-Acetylmuramyl-tetrapeptide in the periplasm. Murein lytic transglycosylase (murein4p3p) (periplasm), encoded by G566_RS13110 [WP_022678857_1] or G566_RS13275 [WP_022679075_1] or G566_RS0102450 [WP_022679096_1] or WP_040605292.1 or WP_084706819.1.
- N-Acetyl-D-glucosamine(anhydrous)N-Acetylmuramyl-tripeptide + H2O => L-alanine-D-glutamate-meso-2,6-diaminoheptanedioate + N-Acetyl-D-glucosamine(anhydrous)N-Acetylmuramic acid in the periplasm. N-Acetyl-D-glucosamine(anhydrous)N-Acetylmuramyl-tripeptide amidase (periplasm), encoded by WP_084706722.1.
- N-Acetyl-D-glucosamine(anhydrous)N-Acetylmuramic acid [periplasm] + H+ [periplasm] => N-Acetyl-D-glucosamine(anhydrous)N-Acetylmuramic acid [cytosol] + H+ [cytosol]. GlcNAc-anhMurNAc transport in via proton symport (periplasm), encoded by G566_RS0108490 [WP_022680247_1].
- N-Acetyl-D-glucosamine(anhydrous)N-Acetylmuramyl-tripeptide [periplasm] + H+ [periplasm] => N-Acetyl-D-glucosamine(anhydrous)N-Acetylmuramyl-tripeptide [cytosol] + H+ [cytosol]. GlcNAc-anhMurNAc tripeptide transport in via proton symport (periplasm), encoded by G566_RS0108490 [WP_022680247_1].
- N-Acetyl-D-glucosamine(anhydrous)N-Acetylmuramyl-tripeptide + H2O => L-alanine-D-glutamate-meso-2,6-diaminoheptanedioate + N-Acetyl-D-glucosamine(anhydrous)N-Acetylmuramic acid in the cytosol. N-Acetyl-D-glucosamine(anhydrous)N-Acetylmuramyl-tripeptide amidase, encoded by G566_RS0103095 [WP_022679222_1].
- N-Acetyl-D-glucosamine(anhydrous)N-Acetylmuramyl-tripeptide + H2O => N-Acetyl-D-glucosamine + 1,6-anhydrous-N-Acetylmuramyl-tripeptide in the cytosol. N-Acetyl-D-glucosamine(anhydrous)N-Acetylmuramyl-tripeptide beta -1,4-N-acetylglucosaminidase, encoded by G566_RS0111790 [WP_022680873_1].
- 1,6-anhydrous-N-Acetylmuramyl-tripeptide + H2O => L-alanine-D-glutamate-meso-2,6-diaminoheptanedioate + 1,6-anhydrous-N-Acetylmuramate in the cytosol. Anhydrous-N-Acetylmuramyl-tripeptide amidase, encoded by G566_RS0103095 [WP_022679222_1].
- Two linked disacharide tripeptide murein units (uncrosslinked, middle of chain) => 2 N-Acetyl-D-glucosamine(anhydrous)N-Acetylmuramyl-tripeptide in the periplasm. Murein lytic transglycosylase (murein3p3p) (periplasm), encoded by G566_RS13110 [WP_022678857_1] or G566_RS13275 [WP_022679075_1] or G566_RS0102450 [WP_022679096_1] or WP_040605292.1 or WP_084706819.1.

Subsystem: Murein Recycling